Isoprenoid biosynthesis in Staphylospora marina SCSIO 07575

Genome GCF_003856495.1 (Bacilli); 10 of 18 orthologous groups present.

- GlpA, Glycerol-3-phosphate dehydrogenase (COG0578; EC 1.1.5.3): EG886_RS04065 (WP_124726947.1, 556 aa)
  a quinone + sn-glycerol 3-phosphate = dihydroxyacetone phosphate + a quinol
- GpsA, Glycerol-3-phosphate dehydrogenase (COG0240; EC 1.1.1.94): EG886_RS06175 (WP_124727316.1, 341 aa)
  (1) sn-glycerol 3-phosphate + NAD(+) = dihydroxyacetone phosphate + NADH + H(+). (2) sn-glycerol 3-phosphate + NADP(+) = dihydroxyacetone phosphate + NADPH + H(+)
- LldD, Isopentenyl-diphosphate delta-isomerase (COG1304; EC 5.3.3.2): EG886_RS09560 (WP_124727928.1, 354 aa)
  isopentenyl diphosphate = dimethylallyl diphosphate
- Dxr, 1-deoxy-D-xylulose 5-phosphate reductoisomerase (COG0743; EC 1.1.1.267): EG886_RS07495 (WP_124727551.1, 385 aa)
  2-C-methyl-D-erythritol 4-phosphate + NADP(+) = 1-deoxy-D-xylulose 5-phosphate + NADPH + H(+)
- IspA, Geranylgeranyl pyrophosphate synthase (COG0142; EC 2.5.1.10): EG886_RS05595 (WP_241154388.1, 299 aa), EG886_RS06245 (WP_124727328.1, 323 aa)
  isopentenyl diphosphate + (2E)-geranyl diphosphate = (2E,6E)-farnesyl diphosphate + diphosphate
- IspD, 2-C-methyl-D-erythritol 4-phosphate cytidylyltransferase (COG1211; EC 2.7.7.60): EG886_RS00755 (WP_241154336.1, 236 aa)
  2-C-methyl-D-erythritol 4-phosphate + CTP + H(+) = 4-CDP-2-C-methyl-D-erythritol + diphosphate
- IspE, 4-diphosphocytidyl-2-C-methyl-D-erythritol 2-phosphate synthase (COG1947; EC 2.7.1.148): EG886_RS00365 (WP_277423822.1, 306 aa)
  4-CDP-2-C-methyl-D-erythritol + ATP = 4-CDP-2-C-methyl-D-erythritol 2-phosphate + ADP + H(+)
- IspF, 2-C-methyl-D-erythritol 2,4-cyclodiphosphate synthase (COG0245; EC 4.6.1.12): EG886_RS00760 (WP_124726376.1, 159 aa)
  4-CDP-2-C-methyl-D-erythritol 2-phosphate = 2-C-methyl-D-erythritol 2,4-cyclic diphosphate + CMP
- IspG, 4-hydroxy-3-methylbut-2-enyl diphosphate synthase IspG/GcpE (COG0821; EC 1.17.7.1;EC 1.17.7.3): EG886_RS08660 (WP_124727760.1, 370 aa)
  (2E)-4-hydroxy-3-methylbut-2-enyl diphosphate + 2 oxidized [2Fe-2S]-[ferredoxin] + H2O = 2-C-methyl-D-erythritol 2,4-cyclic diphosphate + 2 reduced [2Fe-2S]-[ferredoxin] + H(+); (2E)-4-hydroxy-3-methylbut-2-enyl diphosphate + oxidized [flavodoxin] + H2O + 2 H(+) = 2-C-methyl-D-erythritol 2,4-cyclic diphosphate + reduced [flavodoxin]
- IspH, 4-Hydroxy-3-methylbut-2-enyl diphosphate reductase IspH (COG0761; EC 1.17.7.4): EG886_RS11645 (WP_124728293.1, 315 aa)
  (1) isopentenyl diphosphate + 2 oxidized [2Fe-2S]-[ferredoxin] + H2O = (2E)-4-hydroxy-3-methylbut-2-enyl diphosphate + 2 reduced [2Fe-2S]-[ferredoxin] + 2 H(+). (2) dimethylallyl diphosphate + 2 oxidized [2Fe-2S]-[ferredoxin] + H2O = (2E)-4-hydroxy-3-methylbut-2-enyl diphosphate + 2 reduced [2Fe-2S]-[ferredoxin] + 2 H(+)
Not found in this genome: DAK1 (COG2376), GldA (COG0371), PksG (COG3425), HMG1 (COG1257), ERG12 (COG1577), ERG8 (COG3890), MVD1 (COG3407), Idi (COG1443)
